Central Metabolism in Eubacterium ruminantium ATCC 17233
Subsystem of EMBL GEMs Eubacterium ruminantium ATCC 17233, a genome-scale metabolic model of Eubacterium ruminantium ATCC 17233. It holds 3 reactions and 2 genes.
The model file names no subsystems; reactions are grouped by the subsystem or pathway that their identifiers have in BiGG, VMH, KEGG or MetaCyc, so a group may be only a fragment of its pathway.

1. Isobutyryl-CoA mutase, EC 5.4.99.13
   Butanoyl-CoA ⇌ Isobutyryl-CoA  (cytosol)

2. 3-oxoacid CoA-transferase (Succinyl-CoA: acetoacetate), EC 2.8.3.5
   Acetoacetate + Succinyl-CoA → Acetoacetyl-CoA + Succinate  (cytosol)
   Genes: WP_078786726.1

3. Pyruvate,phosphate dikinase., EC 2.7.9.1
   ATP + Phosphate + Pyruvate → AMP + H+ + Phosphoenolpyruvate + Diphosphate  (cytosol)
   Genes: WP_078788004.1

Genes: WP_078786726.1, WP_078788004.1